EMBL GEMs Bradyrhizobium neotropicale BR 10247: Putative Transporters
Organism: Bradyrhizobium neotropicale BR 10247
6 reactions and 4 genes.
The model file names no subsystems; reactions are grouped by the subsystem or pathway that their identifiers have in BiGG, VMH, KEGG or MetaCyc, so a group may be only a fragment of its pathway.

reaction | equation | compartment | EC | gene rule | PMID
Cyanate transport via proton symport | Cyanate [extracellular space] + H+ [extracellular space] → Cyanate [cytosol] + H+ [cytosol] | several | - | - | -
D-galactarte transport via proton symport, reversible | D-Galactarate [extracellular space] + H+ [extracellular space] ⇌ D-Galactarate [cytosol] + H+ [cytosol] | several | - | WP_082908175.1 | -
D-glucarate transport via proton symport, reversible | D-Glucarate [extracellular space] + H+ [extracellular space] ⇌ D-Glucarate [cytosol] + H+ [cytosol] | several | - | WP_063677846.1 or WP_082908175.1 | -
3-hydroxycinnamic acid transport via proton symport, reversible | 3-hydroxycinnamic acid [extracellular space] + H+ [extracellular space] ⇌ 3-hydroxycinnamic acid [cytosol] + H+ [cytosol] | several | - | WP_063678653.1 | -
3-(3-hydroxyphenyl)propionate transport via proton symport, reversible | 3-(3-hydroxy-phenyl)propionate [extracellular space] + H+ [extracellular space] ⇌ 3-(3-hydroxy-phenyl)propionate [cytosol] + H+ [cytosol] | several | - | WP_063678653.1 | -
3-phenylpropionate transport via proton symport, reversible | H+ [extracellular space] + Phenylpropanoate [extracellular space] ⇌ H+ [cytosol] + Phenylpropanoate [cytosol] | several | - | WP_063677796.1 | -

Genes: WP_082908175.1, WP_063677846.1, WP_063678653.1, WP_063677796.1